Fatty acid beta-oxidation in Reichenbachiella agariperforans

Class: Lipid metabolism. Proteins placed by automatic annotation (unreviewed entries).

Member: 3-hydroxyacyl-CoA dehydrogenase (EC 1.1.1.35). Genes: SAMN04488028_102565 (A0A1M6P6C6)
  a (3S)-3-hydroxyacyl-CoA + NAD(+) = a 3-oxoacyl-CoA + NADH + H(+) [RHEA:22432]
